Organism: Mesorhizobium denitrificans. Proteins placed by automatic annotation (unreviewed entries).

Sub-pathway: dimethylallyl diphosphate from (2E)-4-hydroxy-3-methylbutenyl diphosphate
Step 1 of 1: 4-hydroxy-3-methylbut-2-enyl diphosphate reductase (EC 1.17.7.4). Genes: ispH (DY251_04245, A0A371XID3)
  isopentenyl diphosphate + 2 oxidized [2Fe-2S]-[ferredoxin] + H2O = (2E)-4-hydroxy-3-methylbut-2-enyl diphosphate + 2 reduced [2Fe-2S]-[ferredoxin] + 2 H(+) [RHEA:24488]
  dimethylallyl diphosphate + 2 oxidized [2Fe-2S]-[ferredoxin] + H2O = (2E)-4-hydroxy-3-methylbut-2-enyl diphosphate + 2 reduced [2Fe-2S]-[ferredoxin] + 2 H(+) [RHEA:24825]

Pathway: dimethylallyl diphosphate biosynthesis (isoprenoid biosynthesis) in Mesorhizobium denitrificans.
